Organism: Nicotiana attenuata

Inferred computationally, by protein orthology, from the curated rice pathway; names of forms and residue numbers follow that pathway's proteins.

Steps:

Step 1. Glycine hydroxymethyltransferase
L-Ser + THF -> 5,10-methylene-THF + Gly + H2O
Takes place in: cytosol
Catalyst: Homologues of SHMT [mitochondrial matrix], glycine hydroxymethyltransferase activity (EC 2.1.2.1)
Where:
  L-Ser = L-serine zwitterion
  THF = (6S)-5,6,7,8-tetrahydrofolate(2-)
  5,10-methylene-THF = (6R)-5,10-methylenetetrahydrofolic acid
  Gly = glycine zwitterion
  Homologues of SHMT = any of SHM7_0, SHM7_1
Follows, from another pathway: dihydrofolate reductase
Leads on, in another pathway, to: folylpolyglutamate synthetase; Formate--tetrahydrofolate ligase; a 5,10-methylene-tetrahydrofolate+L-glutamate+ATP->a 5,10-methylene-tetrahydrofolate+phosphate+ADP

Genes (2): SHM7_0, SHM7_1

These steps make up the pathway: Glycine biosynthesis I
Plant Reactome R-NAT-1119311; GO: glycine biosynthetic process (GO:0006545)

Parent pathway: Amino acid biosynthesis